Organism: Mikania micrantha. Proteins placed by automatic annotation (unreviewed entries).

Member: deoxyhypusine monooxygenase (EC 1.14.99.29). Genes: E3N88_11360 (A0A5N6PEA5)
  [eIF5A protein]-deoxyhypusine + AH2 + O2 = [eIF5A protein]-hypusine + A + H2O [RHEA:14101]

Pathway: eIF5A hypusination (protein modification) in Mikania micrantha.
